DTTP biosynthesis in Rhizobium sophorae

Class: Pyrimidine metabolism. Proteins placed by automatic annotation (unreviewed entries).

Member: thymidylate synthase (EC 2.1.1.45). Genes: thyA (G9X64_25620, A0A7Y3SAQ9)
  dUMP + (6R)-5,10-methylene-5,6,7,8-tetrahydrofolate = 7,8-dihydrofolate + dTMP [RHEA:12104]
